Regulon: WALNUT_00018053 targets
Species: Juglans regia
Database: PlantRegMap
Method: promoter scan with the factor's binding motif, no further support

Genes with the motif in their promoter (151):
WALNUT_00011546 WALNUT_00001499 WALNUT_00012306 WALNUT_00009190 WALNUT_00014938 WALNUT_00001557 WALNUT_00004086 WALNUT_00026697 WALNUT_00019524 WALNUT_00003656 WALNUT_00024338 WALNUT_00024447 WALNUT_00024529 WALNUT_00020486 WALNUT_00001614 WALNUT_00007910 WALNUT_00026316 WALNUT_00011311 WALNUT_00005669 WALNUT_00019391 WALNUT_00004597 WALNUT_00024678 WALNUT_00003439 WALNUT_00006662 WALNUT_00006053
WALNUT_00024044 WALNUT_00016370 WALNUT_00025857 WALNUT_00013451 WALNUT_00025127 WALNUT_00016209 WALNUT_00028021 WALNUT_00003724 WALNUT_00010071 WALNUT_00002851 WALNUT_00003194 WALNUT_00024635 WALNUT_00002163 WALNUT_00013956 WALNUT_00025526 WALNUT_00011037 WALNUT_00028417 WALNUT_00022333 WALNUT_00027385 WALNUT_00030366 WALNUT_00026585 WALNUT_00023803 WALNUT_00009428 WALNUT_00004327 WALNUT_00010170
WALNUT_00005154 WALNUT_00027989 WALNUT_00001546 WALNUT_00010908 WALNUT_00002548 WALNUT_00007216 WALNUT_00012193 WALNUT_00002639 WALNUT_00017838 WALNUT_00023885 WALNUT_00012774 WALNUT_00008455 WALNUT_00021143 WALNUT_00021494 WALNUT_00006704 WALNUT_00014674 WALNUT_00010624 WALNUT_00023328 WALNUT_00010901 WALNUT_00000878 WALNUT_00019047 WALNUT_00014701 WALNUT_00000745 WALNUT_00001004 WALNUT_00023314
WALNUT_00005189 WALNUT_00005360 WALNUT_00006343 WALNUT_00000981 WALNUT_00002672 WALNUT_00011535 WALNUT_00003500 WALNUT_00009624 WALNUT_00030001 WALNUT_00016011 WALNUT_00021276 WALNUT_00029512 WALNUT_00019183 WALNUT_00031678 WALNUT_00032046 WALNUT_00028615 WALNUT_00025027 WALNUT_00031112 WALNUT_00028146 WALNUT_00022343 WALNUT_00020159 WALNUT_00011307 WALNUT_00031836 WALNUT_00030334 WALNUT_00023891
WALNUT_00020720 WALNUT_00003902 WALNUT_00006510 WALNUT_00023857 WALNUT_00013673 WALNUT_00001234 WALNUT_00023282 WALNUT_00021934 WALNUT_00015441 WALNUT_00014337 WALNUT_00012627 WALNUT_00028997 WALNUT_00016441 WALNUT_00006108 WALNUT_00004949 WALNUT_00024545 WALNUT_00013255 WALNUT_00027532 WALNUT_00018764 WALNUT_00001309 WALNUT_00019796 WALNUT_00023736 WALNUT_00016106 WALNUT_00024660 WALNUT_00012260
WALNUT_00017108 WALNUT_00021493 WALNUT_00030158 WALNUT_00006661 WALNUT_00025944 WALNUT_00019197 WALNUT_00030165 WALNUT_00008847 WALNUT_00003923 WALNUT_00003606 WALNUT_00012485 WALNUT_00002305 WALNUT_00028420 WALNUT_00005166 WALNUT_00022140 WALNUT_00001939 WALNUT_00001232 WALNUT_00016460 WALNUT_00011549 WALNUT_00013892 WALNUT_00003411 WALNUT_00014003 WALNUT_00010396 WALNUT_00004877 WALNUT_00014751
WALNUT_00032069
